S-adenosyl-L-methionine biosynthesis in Sphingomonas pseudosanguinis

Class: Amino-acid biosynthesis. Proteins placed by automatic annotation (unreviewed entries).

Sub-pathway: S-adenosyl-L-methionine from L-methionine
Step 1 of 1: methionine adenosyltransferase (EC 2.5.1.6). Genes: metK (GGR48_002765, A0A7W6F3U9)
  L-methionine + ATP + H2O = S-adenosyl-L-methionine + phosphate + diphosphate [RHEA:21080]
